One subsystem of AGORA2 Anaerostipes hadrus ERR2221197, a genome-scale metabolic model of Anaerostipes hadrus ERR2221197, version 2.01: 10 reactions and 9 genes.

1. Acetyl Coenzyme A C-Acetyltransferase, EC 2.3.1.9
   2 Acetyl-CoA <=> Acetoacetyl-CoA + Coenzyme A  (cytosol)
   Genes: ERR2221197.contigs.RAST.CDS.2400 or ERR2221197.contigs.RAST.CDS.2400

2. anthranilate synthase, EC 4.1.3.27
   chorismate + L-glutamine => anthranilate + L-glutamate + proton + Pyruvate  (cytosol)
   Genes: ERR2221197.contigs.RAST.CDS.2459 and ERR2221197.contigs.RAST.CDS.1045

3. anthranilate phosphoribosyltransferase, EC 2.4.2.18
   anthranilate + 5-Phospho-alpha-D-ribose 1-diphosphate => Diphosphate + N-(5-Phospho-D-ribosyl)anthranilate  (cytosol)
   Genes: ERR2221197.contigs.RAST.CDS.1046

4. phosphoribosylanthranilate isomerase, EC 5.3.1.24
   N-(5-Phospho-D-ribosyl)anthranilate <=> 1-(2-Carboxyphenylamino)-1-deoxy-D-ribulose 5-phosphate  (cytosol)
   Genes: ERR2221197.contigs.RAST.CDS.1048

5. indole-3-glycerol-phosphate synthase, EC 4.1.1.48
   1-(2-Carboxyphenylamino)-1-deoxy-D-ribulose 5-phosphate + proton => C-(3-Indolyl)-glycerol 3-phosphate + Carbon dioxide + Water  (cytosol)
   Genes: ERR2221197.contigs.RAST.CDS.1047

6. tryptophan synthase (indoleglycerol phosphate), EC 4.2.1.20
   C-(3-Indolyl)-glycerol 3-phosphate + L-serine => Glyceraldehyde 3-phosphate + Water + L-tryptophan  (cytosol)
   Genes: ERR2221197.contigs.RAST.CDS.1050 and (ERR2221197.contigs.RAST.CDS.708 or ERR2221197.contigs.RAST.CDS.1049)

7. Tryptophanase (L-tryptophan), EC 4.1.99.1
   Water + L-tryptophan <=> Indole + Ammonium + Pyruvate  (cytosol)

8. Tryptophan synthase (indole), reversible, EC 4.2.1.20
   Indole + L-serine <=> Water + L-tryptophan  (cytosol)
   Genes: (ERR2221197.contigs.RAST.CDS.708 or ERR2221197.contigs.RAST.CDS.1049) and ERR2221197.contigs.RAST.CDS.1050

9. tryptophan synthase (indoleglycerol phosphate), EC 4.1.2.8, 4.2.1.20
   C-(3-Indolyl)-glycerol 3-phosphate => Glyceraldehyde 3-phosphate + Indole  (cytosol)
   Genes: ERR2221197.contigs.RAST.CDS.1050 and (ERR2221197.contigs.RAST.CDS.708 or ERR2221197.contigs.RAST.CDS.1049)

10. anthranilate synthase 2, EC 4.1.3.27
   chorismate + Ammonium => anthranilate + Water + proton + Pyruvate  (cytosol)
   Genes: ERR2221197.contigs.RAST.CDS.1045 and ERR2221197.contigs.RAST.CDS.2459

Subsystem: Tryptophan metabolism